# Nucleotide excision repair - Haloferax volcanii SVX82
KEGG pathway hln03420
Organism: Haloferax volcanii SVX82 (Prokaryotes > Archaea > Methanobacteriota > Haloferax)
The steps and any description are KEGG's general ones. This genome's genes are matched to them by orthology.
Class: Genetic Information Processing > Replication and repair

Genes
* uvrA (SVXHx_0350): Excinuclease ABC subunit A, ATPase [K03701]
* uvrB (SVXHx_0028): Excinuclease ABC subunit B, helicase [K03702]
* uvrC (SVXHx_2927): Excinuclease ABC subunit C [K03703]
* uvrD (SVXHx_0371): Superfamily I DNA and RNA helicase [K03657; EC 5.6.2.4]
* liga (SVXHx_2921): NAD-dependent DNA ligase [K01972; EC 6.5.1.2]
* xpb2 (SVXHx_1679): DNA excision repair protein ERCC-3 [K10843; EC 5.6.2.4]
* ding (SVXHx_0038): Rad3-related DNA helicase [K10844; EC 5.6.2.3]
* rad3 (SVXHx_1317): Rad3-related DNA helicase [K10844; EC 5.6.2.3]
* rpa1-2 (SVXHx_0477): Single-stranded DNA-binding replication protein A (RPA), large (70 kD) subunit [K07466]
* dnan (SVXHx_0178): DNA polymerase sliding clamp [K04802]
* lig (SVXHx_1513): ATP-dependent DNA ligase [K10747; EC 6.5.1.1, 6.5.1.6, 6.5.1.7]
